LPERR01G04140 targets (part 4 of 4)
Leersia perrieri, PlantRegMap

Method: promoter scan with the factor's binding motif, no further support

Genes with the motif in their promoter, continued:
LPERR08G19850, LPERR08G19940, LPERR08G19990, LPERR08G20000, LPERR08G20020, LPERR08G20030, LPERR08G20090, LPERR08G20170, LPERR08G20180, LPERR08G20190, LPERR08G20200, LPERR08G20210, LPERR08G20220, LPERR08G20370, LPERR08G20390, LPERR08G20460, LPERR08G20470, LPERR08G20510, LPERR08G20520, LPERR08G20600, LPERR08G20680, LPERR08G20700, LPERR08G20750, LPERR08G20800, LPERR09G00020,
LPERR09G00100, LPERR09G00180, LPERR09G00190, LPERR09G00210, LPERR09G00230, LPERR09G00240, LPERR09G00260, LPERR09G00390, LPERR09G00470, LPERR09G00490, LPERR09G00520, LPERR09G00600, LPERR09G00620, LPERR09G00630, LPERR09G00650, LPERR09G00670, LPERR09G00720, LPERR09G00780, LPERR09G00790, LPERR09G00810, LPERR09G00820, LPERR09G00830, LPERR09G00940, LPERR09G00980, LPERR09G01010,
LPERR09G01160, LPERR09G01170, LPERR09G01190, LPERR09G01220, LPERR09G01240, LPERR09G01280, LPERR09G01300, LPERR09G01350, LPERR09G01360, LPERR09G01420, LPERR09G01460, LPERR09G01470, LPERR09G01480, LPERR09G01500, LPERR09G01510, LPERR09G01540, LPERR09G01560, LPERR09G01640, LPERR09G01650, LPERR09G01710, LPERR09G01730, LPERR09G01830, LPERR09G01840, LPERR09G01890, LPERR09G01960,
LPERR09G02050, LPERR09G02120, LPERR09G02240, LPERR09G02290, LPERR09G02310, LPERR09G02320, LPERR09G02370, LPERR09G02400, LPERR09G02450, LPERR09G02500, LPERR09G02520, LPERR09G02610, LPERR09G02710, LPERR09G02750, LPERR09G02770, LPERR09G02830, LPERR09G02880, LPERR09G02900, LPERR09G02920, LPERR09G02930, LPERR09G02960, LPERR09G03000, LPERR09G03060, LPERR09G03070, LPERR09G03100,
LPERR09G03130, LPERR09G03170, LPERR09G03190, LPERR09G03340, LPERR09G03410, LPERR09G03450, LPERR09G03460, LPERR09G03750, LPERR09G03780, LPERR09G03840, LPERR09G03850, LPERR09G03870, LPERR09G03940, LPERR09G03960, LPERR09G03990, LPERR09G04000, LPERR09G04050, LPERR09G04080, LPERR09G04140, LPERR09G04160, LPERR09G04220, LPERR09G04230, LPERR09G04370, LPERR09G04380, LPERR09G04390,
LPERR09G04400, LPERR09G04460, LPERR09G04470, LPERR09G04500, LPERR09G04610, LPERR09G04620, LPERR09G04760, LPERR09G04840, LPERR09G04860, LPERR09G04900, LPERR09G04910, LPERR09G04920, LPERR09G04940, LPERR09G05000, LPERR09G05080, LPERR09G05130, LPERR09G05170, LPERR09G05260, LPERR09G05280, LPERR09G05330, LPERR09G05370, LPERR09G05390, LPERR09G05480, LPERR09G05540, LPERR09G05580,
LPERR09G05600, LPERR09G05650, LPERR09G05670, LPERR09G05680, LPERR09G05700, LPERR09G05750, LPERR09G05770, LPERR09G05830, LPERR09G05840, LPERR09G05870, LPERR09G05900, LPERR09G05910, LPERR09G05950, LPERR09G05990, LPERR09G06000, LPERR09G06090, LPERR09G06200, LPERR09G06240, LPERR09G06330, LPERR09G06370, LPERR09G06430, LPERR09G06500, LPERR09G06530, LPERR09G06540, LPERR09G06550,
LPERR09G06570, LPERR09G06600, LPERR09G06650, LPERR09G06660, LPERR09G06680, LPERR09G06770, LPERR09G06780, LPERR09G06790, LPERR09G06800, LPERR09G06810, LPERR09G06820, LPERR09G06880, LPERR09G06920, LPERR09G06940, LPERR09G07030, LPERR09G07040, LPERR09G07050, LPERR09G07100, LPERR09G07140, LPERR09G07160, LPERR09G07170, LPERR09G07190, LPERR09G07300, LPERR09G07350, LPERR09G07470,
LPERR09G07670, LPERR09G07680, LPERR09G07750, LPERR09G07800, LPERR09G07810, LPERR09G07840, LPERR09G07850, LPERR09G07880, LPERR09G07960, LPERR09G08070, LPERR09G08080, LPERR09G08100, LPERR09G08130, LPERR09G08160, LPERR09G08200, LPERR09G08330, LPERR09G08400, LPERR09G08410, LPERR09G08470, LPERR09G08480, LPERR09G08490, LPERR09G08520, LPERR09G08540, LPERR09G08550, LPERR09G08630,
LPERR09G08640, LPERR09G08660, LPERR09G08670, LPERR09G08680, LPERR09G08710, LPERR09G08750, LPERR09G08800, LPERR09G08870, LPERR09G08880, LPERR09G08920, LPERR09G08940, LPERR09G09080, LPERR09G09090, LPERR09G09100, LPERR09G09270, LPERR09G09340, LPERR09G09360, LPERR09G09380, LPERR09G09430, LPERR09G09540, LPERR09G09590, LPERR09G09640, LPERR09G09690, LPERR09G09850, LPERR09G09870,
LPERR09G09900, LPERR09G09910, LPERR09G09930, LPERR09G09990, LPERR09G10000, LPERR09G10030, LPERR09G10050, LPERR09G10100, LPERR09G10110, LPERR09G10150, LPERR09G10170, LPERR09G10200, LPERR09G10210, LPERR09G10220, LPERR09G10230, LPERR09G10270, LPERR09G10330, LPERR09G10410, LPERR09G10430, LPERR09G10440, LPERR09G10480, LPERR09G10540, LPERR09G10570, LPERR09G10600, LPERR09G10630,
LPERR09G10660, LPERR09G10670, LPERR09G10680, LPERR09G10700, LPERR09G10750, LPERR09G10840, LPERR09G10850, LPERR09G10890, LPERR09G10900, LPERR09G10970, LPERR09G11000, LPERR09G11140, LPERR09G11150, LPERR09G11160, LPERR09G11200, LPERR09G11230, LPERR09G11270, LPERR09G11300, LPERR09G11320, LPERR09G11340, LPERR09G11360, LPERR09G11370, LPERR09G11400, LPERR09G11420, LPERR09G11440,
LPERR09G11460, LPERR09G11470, LPERR09G11480, LPERR09G11500, LPERR09G11510, LPERR09G11520, LPERR09G11540, LPERR09G11550, LPERR09G11610, LPERR09G11630, LPERR09G11640, LPERR09G11660, LPERR09G11670, LPERR09G11680, LPERR09G11710, LPERR09G11720, LPERR09G11750, LPERR09G11780, LPERR09G11790, LPERR09G11810, LPERR09G11820, LPERR09G11860, LPERR09G11880, LPERR09G11930, LPERR09G11950,
LPERR09G11960, LPERR09G12080, LPERR09G12090, LPERR09G12130, LPERR09G12210, LPERR09G12360, LPERR09G12370, LPERR09G12420, LPERR09G12450, LPERR09G12520, LPERR09G12550, LPERR09G12590, LPERR09G12610, LPERR09G12620, LPERR09G12700, LPERR09G12820, LPERR09G12840, LPERR09G12850, LPERR09G12890, LPERR09G13010, LPERR09G13050, LPERR09G13060, LPERR09G13090, LPERR09G13120, LPERR09G13140,
LPERR09G13150, LPERR09G13240, LPERR09G13250, LPERR09G13260, LPERR09G13290, LPERR09G13360, LPERR09G13370, LPERR09G13400, LPERR09G13570, LPERR09G13600, LPERR09G13660, LPERR09G13710, LPERR09G13720, LPERR09G13730, LPERR09G13880, LPERR09G13900, LPERR09G13910, LPERR09G13930, LPERR09G14090, LPERR09G14120, LPERR09G14130, LPERR09G14460, LPERR09G14470, LPERR09G14530, LPERR09G14560,
LPERR09G14570, LPERR09G14610, LPERR09G14620, LPERR09G14670, LPERR09G14690, LPERR09G14790, LPERR09G14800, LPERR09G14810, LPERR09G14830, LPERR09G14860, LPERR09G14870, LPERR09G14900, LPERR09G14950, LPERR09G14990, LPERR09G15010, LPERR09G15020, LPERR09G15030, LPERR09G15050, LPERR09G15130, LPERR09G15190, LPERR09G15210, LPERR09G15230, LPERR09G15260, LPERR09G15310, LPERR09G15400,
LPERR09G15440, LPERR09G15530, LPERR09G15550, LPERR09G15560, LPERR09G15640, LPERR09G15660, LPERR09G15670, LPERR09G15700, LPERR09G15710, LPERR09G15720, LPERR09G15790, LPERR09G15850, LPERR09G15930, LPERR09G16000, LPERR09G16020, LPERR09G16030, LPERR09G16110, LPERR09G16140, LPERR09G16210, LPERR09G16240, LPERR09G16260, LPERR09G16280, LPERR09G16290, LPERR09G16300, LPERR09G16310,
LPERR09G16350, LPERR09G16390, LPERR09G16460, LPERR09G16470, LPERR09G16490, LPERR10G00020, LPERR10G00050, LPERR10G00110, LPERR10G00120, LPERR10G00140, LPERR10G00150, LPERR10G00290, LPERR10G00530, LPERR10G00600, LPERR10G00610, LPERR10G00660, LPERR10G00680, LPERR10G00730, LPERR10G00780, LPERR10G00790, LPERR10G00800, LPERR10G00830, LPERR10G00840, LPERR10G01020, LPERR10G01030,
LPERR10G01050, LPERR10G01140, LPERR10G01270, LPERR10G01280, LPERR10G01290, LPERR10G01330, LPERR10G01400, LPERR10G01410, LPERR10G01460, LPERR10G01480, LPERR10G01520, LPERR10G01560, LPERR10G01610, LPERR10G01630, LPERR10G01650, LPERR10G01660, LPERR10G01690, LPERR10G01720, LPERR10G01730, LPERR10G01740, LPERR10G01750, LPERR10G01780, LPERR10G01840, LPERR10G02020, LPERR10G02080,
LPERR10G02090, LPERR10G02110, LPERR10G02130, LPERR10G02150, LPERR10G02170, LPERR10G02180, LPERR10G02310, LPERR10G02350, LPERR10G02450, LPERR10G02540, LPERR10G02670, LPERR10G02720, LPERR10G02730, LPERR10G02790, LPERR10G02870, LPERR10G02950, LPERR10G02990, LPERR10G03110, LPERR10G03120, LPERR10G03160, LPERR10G03170, LPERR10G03270, LPERR10G03320, LPERR10G03480, LPERR10G03510,
LPERR10G03520, LPERR10G03580, LPERR10G03590, LPERR10G03700, LPERR10G03790, LPERR10G03840, LPERR10G03920, LPERR10G03980, LPERR10G04120, LPERR10G04150, LPERR10G04240, LPERR10G04280, LPERR10G04290, LPERR10G04400, LPERR10G04440, LPERR10G04490, LPERR10G04520, LPERR10G04590, LPERR10G04610, LPERR10G04640, LPERR10G04780, LPERR10G04800, LPERR10G04830, LPERR10G04930, LPERR10G04940,
LPERR10G05010, LPERR10G05100, LPERR10G05190, LPERR10G05270, LPERR10G05320, LPERR10G05330, LPERR10G05340, LPERR10G05350, LPERR10G05360, LPERR10G05370, LPERR10G05410, LPERR10G05540, LPERR10G05620, LPERR10G05670, LPERR10G05680, LPERR10G05750, LPERR10G05800, LPERR10G05840, LPERR10G05870, LPERR10G05880, LPERR10G06010, LPERR10G06040, LPERR10G06080, LPERR10G06090, LPERR10G06180,
LPERR10G06190, LPERR10G06210, LPERR10G06230, LPERR10G06240, LPERR10G06260, LPERR10G06280, LPERR10G06320, LPERR10G06380, LPERR10G06390, LPERR10G06440, LPERR10G06480, LPERR10G06500, LPERR10G06510, LPERR10G06560, LPERR10G06580, LPERR10G06600, LPERR10G06650, LPERR10G06780, LPERR10G06940, LPERR10G07030, LPERR10G07090, LPERR10G07100, LPERR10G07180, LPERR10G07190, LPERR10G07220,
LPERR10G07270, LPERR10G07340, LPERR10G07350, LPERR10G07380, LPERR10G07430, LPERR10G07440, LPERR10G07570, LPERR10G07630, LPERR10G07640, LPERR10G07650, LPERR10G07660, LPERR10G07670, LPERR10G07680, LPERR10G07710, LPERR10G07730, LPERR10G07820, LPERR10G07850, LPERR10G07900, LPERR10G07910, LPERR10G07920, LPERR10G07940, LPERR10G07960, LPERR10G08010, LPERR10G08020, LPERR10G08030,
LPERR10G08040, LPERR10G08060, LPERR10G08090, LPERR10G08110, LPERR10G08200, LPERR10G08230, LPERR10G08240, LPERR10G08310, LPERR10G08410, LPERR10G08420, LPERR10G08440, LPERR10G08500, LPERR10G08590, LPERR10G08600, LPERR10G08790, LPERR10G08860, LPERR10G08870, LPERR10G08880, LPERR10G08890, LPERR10G08900, LPERR10G08960, LPERR10G08970, LPERR10G09040, LPERR10G09050, LPERR10G09070,
LPERR10G09080, LPERR10G09130, LPERR10G09180, LPERR10G09190, LPERR10G09240, LPERR10G09280, LPERR10G09290, LPERR10G09300, LPERR10G09460, LPERR10G09500, LPERR10G09560, LPERR10G09570, LPERR10G09580, LPERR10G09600, LPERR10G09690, LPERR10G09710, LPERR10G09720, LPERR10G09730, LPERR10G09770, LPERR10G09790, LPERR10G09800, LPERR10G09810, LPERR10G09840, LPERR10G09920, LPERR10G09960,
LPERR10G10000, LPERR10G10010, LPERR10G10020, LPERR10G10080, LPERR10G10110, LPERR10G10140, LPERR10G10190, LPERR10G10220, LPERR10G10230, LPERR10G10240, LPERR10G10250, LPERR10G10270, LPERR10G10350, LPERR10G10390, LPERR10G10400, LPERR10G10430, LPERR10G10470, LPERR10G10490, LPERR10G10500, LPERR10G10530, LPERR10G10540, LPERR10G10560, LPERR10G10590, LPERR10G10610, LPERR10G10640,
LPERR10G10650, LPERR10G10680, LPERR10G10720, LPERR10G10740, LPERR10G10750, LPERR10G10760, LPERR10G10800, LPERR10G10820, LPERR10G10830, LPERR10G10850, LPERR10G10870, LPERR10G10880, LPERR10G10890, LPERR10G11000, LPERR10G11020, LPERR10G11050, LPERR10G11100, LPERR10G11120, LPERR10G11160, LPERR10G11170, LPERR10G11210, LPERR10G11220, LPERR10G11240, LPERR10G11270, LPERR10G11300,
LPERR10G11330, LPERR10G11350, LPERR10G11380, LPERR10G11390, LPERR10G11400, LPERR10G11470, LPERR10G11540, LPERR10G11590, LPERR10G11630, LPERR10G11640, LPERR10G11670, LPERR10G11710, LPERR10G11720, LPERR10G11730, LPERR10G11760, LPERR10G11790, LPERR10G11800, LPERR10G11820, LPERR10G11830, LPERR10G11840, LPERR10G11920, LPERR10G11950, LPERR10G11990, LPERR10G12000, LPERR10G12020,
LPERR10G12040, LPERR10G12060, LPERR10G12120, LPERR10G12200, LPERR10G12260, LPERR10G12280, LPERR10G12300, LPERR10G12310, LPERR10G12370, LPERR10G12390, LPERR10G12410, LPERR10G12500, LPERR10G12540, LPERR10G12560, LPERR10G12580, LPERR10G12760, LPERR10G12790, LPERR10G12850, LPERR10G12870, LPERR10G12880, LPERR10G12900, LPERR10G12920, LPERR10G12980, LPERR10G12990, LPERR10G13090,
LPERR10G13250, LPERR10G13260, LPERR10G13330, LPERR10G13380, LPERR10G13390, LPERR10G13410, LPERR10G13420, LPERR10G13440, LPERR10G13450, LPERR10G13480, LPERR10G13500, LPERR10G13540, LPERR10G13610, LPERR10G13630, LPERR10G13660, LPERR10G13690, LPERR10G13710, LPERR10G13730, LPERR10G13750, LPERR10G13760, LPERR10G13770, LPERR10G13780, LPERR10G13810, LPERR10G13840, LPERR10G13910,
LPERR10G13920, LPERR10G13930, LPERR10G13950, LPERR10G14020, LPERR10G14050, LPERR10G14220, LPERR10G14240, LPERR10G14290, LPERR10G14300, LPERR10G14330, LPERR10G14340, LPERR10G14380, LPERR10G14390, LPERR10G14450, LPERR10G14460, LPERR10G14520, LPERR10G14530, LPERR10G14550, LPERR10G14610, LPERR10G14680, LPERR10G14720, LPERR10G14800, LPERR10G14850, LPERR10G14920, LPERR10G14940,
LPERR10G15000, LPERR10G15140, LPERR10G15170, LPERR10G15260, LPERR10G15270, LPERR10G15310, LPERR10G15410, LPERR10G15470, LPERR10G15590, LPERR10G15730, LPERR11G00040, LPERR11G00050, LPERR11G00060, LPERR11G00140, LPERR11G00160, LPERR11G00280, LPERR11G00380, LPERR11G00390, LPERR11G00400, LPERR11G00480, LPERR11G00520, LPERR11G00580, LPERR11G00590, LPERR11G00730, LPERR11G00740,
LPERR11G00840, LPERR11G00900, LPERR11G00960, LPERR11G01050, LPERR11G01100, LPERR11G01210, LPERR11G01240, LPERR11G01250, LPERR11G01350, LPERR11G01390, LPERR11G01580, LPERR11G01610, LPERR11G01620, LPERR11G01700, LPERR11G01750, LPERR11G01760, LPERR11G01780, LPERR11G01830, LPERR11G01840, LPERR11G01850, LPERR11G01910, LPERR11G02100, LPERR11G02110, LPERR11G02120, LPERR11G02230,
LPERR11G02280, LPERR11G02380, LPERR11G02400, LPERR11G02420, LPERR11G02440, LPERR11G02460, LPERR11G02490, LPERR11G02500, LPERR11G02510, LPERR11G02520, LPERR11G02530, LPERR11G02570, LPERR11G02740, LPERR11G02750, LPERR11G02760, LPERR11G02880, LPERR11G02920, LPERR11G02940, LPERR11G03060, LPERR11G03070, LPERR11G03100, LPERR11G03160, LPERR11G03170, LPERR11G03180, LPERR11G03260,
LPERR11G03350, LPERR11G03380, LPERR11G03390, LPERR11G03400, LPERR11G03430, LPERR11G03450, LPERR11G03480, LPERR11G03490, LPERR11G03550, LPERR11G03630, LPERR11G03710, LPERR11G03720, LPERR11G03730, LPERR11G03740, LPERR11G03750, LPERR11G03880, LPERR11G03890, LPERR11G03920, LPERR11G03980, LPERR11G03990, LPERR11G04000, LPERR11G04050, LPERR11G04080, LPERR11G04130, LPERR11G04140,
LPERR11G04150, LPERR11G04180, LPERR11G04190, LPERR11G04230, LPERR11G04240, LPERR11G04250, LPERR11G04290, LPERR11G04330, LPERR11G04400, LPERR11G04440, LPERR11G04450, LPERR11G04460, LPERR11G04490, LPERR11G04540, LPERR11G04570, LPERR11G04590, LPERR11G04840, LPERR11G04960, LPERR11G05010, LPERR11G05020, LPERR11G05120, LPERR11G05150, LPERR11G05240, LPERR11G05270, LPERR11G05280,
LPERR11G05290, LPERR11G05320, LPERR11G05380, LPERR11G05440, LPERR11G05450, LPERR11G05550, LPERR11G05570, LPERR11G05580, LPERR11G05590, LPERR11G05600, LPERR11G05610, LPERR11G05630, LPERR11G05650, LPERR11G05660, LPERR11G05700, LPERR11G05710, LPERR11G05730, LPERR11G05770, LPERR11G05780, LPERR11G05790, LPERR11G05800, LPERR11G05820, LPERR11G05840, LPERR11G05890, LPERR11G05990,
LPERR11G06000, LPERR11G06010, LPERR11G06030, LPERR11G06050, LPERR11G06150, LPERR11G06180, LPERR11G06240, LPERR11G06250, LPERR11G06270, LPERR11G06300, LPERR11G06310, LPERR11G06340, LPERR11G06390, LPERR11G06410, LPERR11G06420, LPERR11G06450, LPERR11G06500, LPERR11G06510, LPERR11G06530, LPERR11G06600, LPERR11G06630, LPERR11G06680, LPERR11G06710, LPERR11G06730, LPERR11G06740,
LPERR11G06780, LPERR11G06890, LPERR11G06970, LPERR11G06980, LPERR11G06990, LPERR11G07010, LPERR11G07040, LPERR11G07060, LPERR11G07100, LPERR11G07160, LPERR11G07190, LPERR11G07230, LPERR11G07300, LPERR11G07320, LPERR11G07330, LPERR11G07350, LPERR11G07370, LPERR11G07420, LPERR11G07440, LPERR11G07450, LPERR11G07500, LPERR11G07510, LPERR11G07520, LPERR11G07570, LPERR11G07580,
LPERR11G07600, LPERR11G07750, LPERR11G07770, LPERR11G07780, LPERR11G07830, LPERR11G07870, LPERR11G07880, LPERR11G07920, LPERR11G07950, LPERR11G07960, LPERR11G08000, LPERR11G08110, LPERR11G08230, LPERR11G08250, LPERR11G08270, LPERR11G08280, LPERR11G08320, LPERR11G08330, LPERR11G08430, LPERR11G08470, LPERR11G08500, LPERR11G08530, LPERR11G08540, LPERR11G08560, LPERR11G08570,
LPERR11G08620, LPERR11G08630, LPERR11G08640, LPERR11G08660, LPERR11G08770, LPERR11G08780, LPERR11G08870, LPERR11G08960, LPERR11G08970, LPERR11G09010, LPERR11G09050, LPERR11G09100, LPERR11G09140, LPERR11G09150, LPERR11G09180, LPERR11G09240, LPERR11G09310, LPERR11G09380, LPERR11G09390, LPERR11G09430, LPERR11G09480, LPERR11G09590, LPERR11G09630, LPERR11G09680, LPERR11G09690,
LPERR11G09750, LPERR11G09760, LPERR11G09790, LPERR11G09800, LPERR11G09810, LPERR11G09830, LPERR11G09840, LPERR11G09940, LPERR11G09950, LPERR11G09970, LPERR11G10020, LPERR11G10030, LPERR11G10170, LPERR11G10230, LPERR11G10250, LPERR11G10270, LPERR11G10290, LPERR11G10300, LPERR11G10310, LPERR11G10320, LPERR11G10400, LPERR11G10430, LPERR11G10480, LPERR11G10680, LPERR11G10750,
LPERR11G10770, LPERR11G10780, LPERR11G10870, LPERR11G10930, LPERR11G11000, LPERR11G11050, LPERR11G11060, LPERR11G11080, LPERR11G11100, LPERR11G11140, LPERR11G11310, LPERR11G11350, LPERR11G11390, LPERR11G11420, LPERR11G11430, LPERR11G11450, LPERR11G11500, LPERR11G11630, LPERR11G11650, LPERR11G11670, LPERR11G11700, LPERR11G11730, LPERR11G11810, LPERR11G11820, LPERR11G11830,
LPERR11G11860, LPERR11G12060, LPERR11G12070, LPERR11G12080, LPERR11G12130, LPERR11G12220, LPERR11G12230, LPERR11G12240, LPERR11G12270, LPERR11G12290, LPERR11G12330, LPERR11G12350, LPERR11G12370, LPERR11G12380, LPERR11G12410, LPERR11G12450, LPERR11G12460, LPERR11G12520, LPERR11G12580, LPERR11G12660, LPERR11G12710, LPERR11G12730, LPERR11G12760, LPERR11G12770, LPERR11G12780,
LPERR11G12820, LPERR11G12840, LPERR11G12860, LPERR11G12880, LPERR11G12890, LPERR11G12900, LPERR11G12960, LPERR11G12970, LPERR11G13010, LPERR11G13020, LPERR11G13030, LPERR11G13040, LPERR11G13080, LPERR11G13090, LPERR11G13110, LPERR11G13120, LPERR11G13130, LPERR11G13150, LPERR11G13190, LPERR11G13210, LPERR11G13220, LPERR11G13250, LPERR11G13300, LPERR11G13330, LPERR11G13380,
LPERR11G13410, LPERR11G13450, LPERR11G13510, LPERR11G13550, LPERR11G13570, LPERR11G13580, LPERR11G13610, LPERR11G13670, LPERR11G13700, LPERR11G13760, LPERR11G13830, LPERR11G13840, LPERR11G13850, LPERR11G13940, LPERR11G13950, LPERR11G13990, LPERR11G14000, LPERR11G14060, LPERR11G14070, LPERR11G14100, LPERR11G14110, LPERR11G14200, LPERR11G14210, LPERR11G14220, LPERR11G14230,
LPERR11G14320, LPERR11G14340, LPERR11G14370, LPERR11G14410, LPERR11G14460, LPERR11G14490, LPERR11G14530, LPERR11G14560, LPERR11G14570, LPERR11G14590, LPERR11G14600, LPERR11G14610, LPERR11G14650, LPERR11G14660, LPERR11G14680, LPERR11G14700, LPERR11G14730, LPERR11G14770, LPERR11G14780, LPERR11G14800, LPERR11G14830, LPERR11G14880, LPERR11G14890, LPERR11G14910, LPERR11G14930,
LPERR11G14940, LPERR11G14990, LPERR11G15020, LPERR11G15090, LPERR11G15100, LPERR11G15150, LPERR11G15180, LPERR11G15240, LPERR11G15270, LPERR11G15280, LPERR11G15360, LPERR11G15380, LPERR11G15480, LPERR11G15550, LPERR11G15580, LPERR11G15630, LPERR11G15680, LPERR11G15760, LPERR11G15820, LPERR11G15850, LPERR11G15910, LPERR11G15920, LPERR11G15930, LPERR11G15940, LPERR11G15980,
LPERR11G15990, LPERR11G16070, LPERR11G16220, LPERR11G16280, LPERR11G16300, LPERR11G16340, LPERR11G16380, LPERR11G16470, LPERR11G16490, LPERR11G16570, LPERR11G16600, LPERR11G16630, LPERR11G16710, LPERR11G16720, LPERR11G16760, LPERR11G16780, LPERR11G16800, LPERR11G16840, LPERR11G16850, LPERR11G16880, LPERR11G16890, LPERR11G16910, LPERR11G16920, LPERR11G16930, LPERR11G16940,
LPERR11G16990, LPERR11G17000, LPERR11G17060, LPERR11G17150, LPERR11G17170, LPERR11G17190, LPERR11G17240, LPERR11G17250, LPERR11G17300, LPERR11G17310, LPERR11G17320, LPERR11G17330, LPERR11G17340, LPERR11G17390, LPERR11G17400, LPERR11G17420, LPERR11G17450, LPERR11G17470, LPERR11G17490, LPERR11G17530, LPERR11G17610, LPERR11G17630, LPERR11G17680, LPERR11G17740, LPERR11G17820,
LPERR11G17830, LPERR11G17850, LPERR11G17860, LPERR11G17910, LPERR11G17930, LPERR11G18020, LPERR11G18060, LPERR11G18080, LPERR11G18120, LPERR11G18230, LPERR11G18340, LPERR11G18370, LPERR11G18510, LPERR11G18530, LPERR11G18600, LPERR11G18640, LPERR11G18660, LPERR11G18700, LPERR11G18840, LPERR11G18870, LPERR11G18880, LPERR11G18940, LPERR11G19000, LPERR11G19030, LPERR11G19040,
LPERR11G19090, LPERR11G19110, LPERR11G19210, LPERR11G19230, LPERR11G19300, LPERR11G19620, LPERR11G19630, LPERR11G19760, LPERR11G19780, LPERR11G19790, LPERR11G19810, LPERR11G19900, LPERR11G20120, LPERR11G20150, LPERR11G20200, LPERR11G20250, LPERR11G20260, LPERR11G20360, LPERR11G20380, LPERR11G20390, LPERR11G20400, LPERR11G20420, LPERR11G20430, LPERR11G20480, LPERR11G20490,
LPERR11G20540, LPERR11G20550, LPERR12G00070, LPERR12G00210, LPERR12G00300, LPERR12G00350, LPERR12G00400, LPERR12G00430, LPERR12G00440, LPERR12G00480, LPERR12G00510, LPERR12G00520, LPERR12G00530, LPERR12G00550, LPERR12G00580, LPERR12G00620, LPERR12G00650, LPERR12G00730, LPERR12G00760, LPERR12G00810, LPERR12G00820, LPERR12G00840, LPERR12G00850, LPERR12G00860, LPERR12G00930,
LPERR12G01030, LPERR12G01100, LPERR12G01210, LPERR12G01250, LPERR12G01270, LPERR12G01290, LPERR12G01390, LPERR12G01490, LPERR12G01500, LPERR12G01510, LPERR12G01640, LPERR12G01690, LPERR12G01700, LPERR12G01710, LPERR12G01760, LPERR12G01790, LPERR12G01810, LPERR12G01870, LPERR12G01960, LPERR12G02020, LPERR12G02040, LPERR12G02140, LPERR12G02150, LPERR12G02200, LPERR12G02210,
LPERR12G02290, LPERR12G02320, LPERR12G02340, LPERR12G02370, LPERR12G02490, LPERR12G02500, LPERR12G02580, LPERR12G02590, LPERR12G02600, LPERR12G02610, LPERR12G02620, LPERR12G02630, LPERR12G02680, LPERR12G02690, LPERR12G02700, LPERR12G02810, LPERR12G02830, LPERR12G02840, LPERR12G02950, LPERR12G02990, LPERR12G03010, LPERR12G03020, LPERR12G03040, LPERR12G03060, LPERR12G03090,
LPERR12G03140, LPERR12G03160, LPERR12G03190, LPERR12G03200, LPERR12G03330, LPERR12G03360, LPERR12G03410, LPERR12G03430, LPERR12G03520, LPERR12G03530, LPERR12G03540, LPERR12G03570, LPERR12G03600, LPERR12G03620, LPERR12G03630, LPERR12G03640, LPERR12G03650, LPERR12G03730, LPERR12G03740, LPERR12G03750, LPERR12G03760, LPERR12G03780, LPERR12G03800, LPERR12G03840, LPERR12G03870,
LPERR12G03930, LPERR12G03960, LPERR12G04000, LPERR12G04010, LPERR12G04060, LPERR12G04070, LPERR12G04090, LPERR12G04110, LPERR12G04130, LPERR12G04150, LPERR12G04160, LPERR12G04170, LPERR12G04240, LPERR12G04260, LPERR12G04310, LPERR12G04330, LPERR12G04340, LPERR12G04350, LPERR12G04440, LPERR12G04460, LPERR12G04490, LPERR12G04540, LPERR12G04570, LPERR12G04610, LPERR12G04680,
LPERR12G04770, LPERR12G04790, LPERR12G04820, LPERR12G04880, LPERR12G04900, LPERR12G04940, LPERR12G04950, LPERR12G05080, LPERR12G05090, LPERR12G05210, LPERR12G05290, LPERR12G05370, LPERR12G05380, LPERR12G05400, LPERR12G05500, LPERR12G05550, LPERR12G05560, LPERR12G05580, LPERR12G05610, LPERR12G05620, LPERR12G05660, LPERR12G05690, LPERR12G05710, LPERR12G05750, LPERR12G05770,
LPERR12G05800, LPERR12G05820, LPERR12G05870, LPERR12G05940, LPERR12G05970, LPERR12G05990, LPERR12G06120, LPERR12G06130, LPERR12G06150, LPERR12G06200, LPERR12G06270, LPERR12G06330, LPERR12G06520, LPERR12G06550, LPERR12G06570, LPERR12G06660, LPERR12G06700, LPERR12G06720, LPERR12G06730, LPERR12G06750, LPERR12G06760, LPERR12G06800, LPERR12G06820, LPERR12G06850, LPERR12G07000,
LPERR12G07070, LPERR12G07090, LPERR12G07240, LPERR12G07290, LPERR12G07360, LPERR12G07370, LPERR12G07380, LPERR12G07430, LPERR12G07440, LPERR12G07460, LPERR12G07660, LPERR12G07780, LPERR12G07790, LPERR12G07820, LPERR12G07830, LPERR12G07870, LPERR12G07920, LPERR12G07960, LPERR12G08040, LPERR12G08070, LPERR12G08300, LPERR12G08330, LPERR12G08430, LPERR12G08600, LPERR12G08620,
LPERR12G08630, LPERR12G08710, LPERR12G08720, LPERR12G08740, LPERR12G08760, LPERR12G08770, LPERR12G08820, LPERR12G08850, LPERR12G08910, LPERR12G08940, LPERR12G08950, LPERR12G08960, LPERR12G08980, LPERR12G08990, LPERR12G09040, LPERR12G09110, LPERR12G09170, LPERR12G09220, LPERR12G09270, LPERR12G09350, LPERR12G09430, LPERR12G09640, LPERR12G09650, LPERR12G09670, LPERR12G09700,
LPERR12G09790, LPERR12G09840, LPERR12G09880, LPERR12G09920, LPERR12G09940, LPERR12G10020, LPERR12G10060, LPERR12G10080, LPERR12G10120, LPERR12G10140, LPERR12G10150, LPERR12G10170, LPERR12G10200, LPERR12G10210, LPERR12G10250, LPERR12G10260, LPERR12G10370, LPERR12G10400, LPERR12G10420, LPERR12G10470, LPERR12G10480, LPERR12G10490, LPERR12G10510, LPERR12G10560, LPERR12G10620,
LPERR12G10650, LPERR12G10660, LPERR12G10670, LPERR12G10730, LPERR12G10740, LPERR12G10750, LPERR12G10820, LPERR12G10830, LPERR12G10940, LPERR12G10970, LPERR12G10980, LPERR12G11000, LPERR12G11030, LPERR12G11060, LPERR12G11240, LPERR12G11290, LPERR12G11320, LPERR12G11410, LPERR12G11430, LPERR12G11530, LPERR12G11540, LPERR12G11550, LPERR12G11570, LPERR12G11680, LPERR12G11690,
LPERR12G11710, LPERR12G11880, LPERR12G11910, LPERR12G11970, LPERR12G12020, LPERR12G12060, LPERR12G12080, LPERR12G12120, LPERR12G12160, LPERR12G12170, LPERR12G12220, LPERR12G12250, LPERR12G12310, LPERR12G12330, LPERR12G12340, LPERR12G12430, LPERR12G12450, LPERR12G12460, LPERR12G12480, LPERR12G12530, LPERR12G12720, LPERR12G12730, LPERR12G12750, LPERR12G12770, LPERR12G12840,
LPERR12G12910, LPERR12G12920, LPERR12G12970, LPERR12G12980, LPERR12G13010, LPERR12G13020, LPERR12G13040, LPERR12G13060, LPERR12G13070, LPERR12G13090, LPERR12G13110, LPERR12G13200, LPERR12G13250, LPERR12G13270, LPERR12G13330, LPERR12G13340, LPERR12G13350, LPERR12G13410, LPERR12G13420, LPERR12G13470, LPERR12G13490, LPERR12G13500, LPERR12G13510, LPERR12G13530, LPERR12G13560,
LPERR12G13580, LPERR12G13650, LPERR12G13670, LPERR12G13680, LPERR12G13700, LPERR12G13720, LPERR12G13730, LPERR12G13740, LPERR12G13750, LPERR12G13780, LPERR12G13800, LPERR12G13820, LPERR12G13830, LPERR12G13840, LPERR12G13860, LPERR12G13870, LPERR12G13880, LPERR12G13950, LPERR12G13990, LPERR12G14000, LPERR12G14040, LPERR12G14080, LPERR12G14100, LPERR12G14120, LPERR12G14170,
LPERR12G14190, LPERR12G14270, LPERR12G14290, LPERR12G14350, LPERR12G14360, LPERR12G14370, LPERR12G14440, LPERR12G14460, LPERR12G14470, LPERR12G14500, LPERR12G14570, LPERR12G14600, LPERR12G14650, LPERR12G14700, LPERR12G14770, LPERR12G14780, LPERR12G14790, LPERR12G14810, LPERR12G14820, LPERR12G14840, LPERR12G14870, LPERR12G14890, LPERR12G14930, LPERR12G14960, LPERR12G15010,
LPERR12G15030, LPERR12G15050, LPERR12G15060, LPERR12G15070, LPERR12G15160, LPERR12G15310, LPERR12G15330, LPERR12G15340, LPERR12G15380, LPERR12G15450, LPERR12G15470, LPERR12G15480, LPERR12G15490, LPERR12G15570, LPERR12G15610, LPERR12G15640, LPERR12G15650, LPERR12G15660, LPERR12G15670, LPERR12G15720, LPERR12G15750, LPERR12G15800, LPERR12G15900, LPERR12G15920, LPERR12G15960,
LPERR12G15980, LPERR12G16080, LPERR12G16100, LPERR12G16110, LPERR12G16200, LPERR12G16230, LPERR12G16240, LPERR12G16250, LPERR12G16260, LPERR12G16270, LPERR12G16280, LPERR12G16300, LPERR12G16310, LPERR12G16320, LPERR12G16340, LPERR12G16350, LPERR12G16400, LPERR12G16410, LPERR12G16420, LPERR12G16460, LPERR12G16470, LPERR12G16560, LPERR12G16610, LPERR12G16650, LPERR12G16680,
LPERR12G16690, LPERR12G16700, LPERR12G16710, LPERR12G16750, LPERR12G16810, LPERR12G16830, LPERR12G16850, LPERR12G16940, LPERR12G16950, LPERR12G16960, LPERR12G17060, LPERR12G17090, LPERR12G17140, LSM5, MED11, MED6, MLO, NCS6, PFK, PURA, RBCS, THI1
